Methionine biosynthesis in Telluria mixta ACM 1762

Genome GCF_029223865.1 (Betaproteobacteria); 6 of 10 orthologous groups present.

- ThrA, Homoserine dehydrogenase (COG0460; EC 1.1.1.3): P0M04_RS16865 (WP_259452771.1, 439 aa)
  (1) L-homoserine + NAD(+) = L-aspartate 4-semialdehyde + NADH + H(+). (2) L-homoserine + NADP(+) = L-aspartate 4-semialdehyde + NADPH + H(+)
- MetC, Cystathionine gamma-synthase (COG0626; EC 2.5.1.48): P0M04_RS00190 (WP_259451975.1, 394 aa), P0M04_RS27930 (WP_259451086.1, 389 aa)
  O-succinyl-L-homoserine + L-cysteine = L,L-cystathionine + succinate + H(+)
- MET2, Homoserine O-acetyltransferase (COG2021; EC 2.3.1.31): P0M04_RS04720 (WP_259448523.1, 382 aa)
  L-homoserine + acetyl-CoA = O-acetyl-L-homoserine + CoA
- MET17, O-acetylhomoserine sulfhydrylase (COG2873; EC 2.5.1.49): P0M04_RS01970 (WP_259449001.1, 423 aa), P0M04_RS16705 (WP_259452905.1, 413 aa), P0M04_RS27530 (WP_259451162.1, 367 aa)
  O-acetyl-L-homoserine + methanethiol = L-methionine + acetate + H(+)
- MetE, Methionine synthase II (cobalamin-independent) (COG0620; EC 2.1.1.14): P0M04_RS25220 (WP_259452273.1, 776 aa)
  5-methyltetrahydropteroyltri-L-glutamate + L-homocysteine = tetrahydropteroyltri-L-glutamate + L-methionine
- MetK, S-adenosylmethionine synthetase (COG0192; EC 2.5.1.6): P0M04_RS07780 (WP_259448329.1, 389 aa)
  L-methionine + ATP + H2O = S-adenosyl-L-methionine + phosphate + diphosphate
Not found in this genome: MetA (COG1897), MetH1 (COG0646), MetH2 (COG1410), MetK2 (COG1812)
